L-methionine biosynthesis via de novo pathway in Methylobacillus rhizosphaerae

Class: Amino-acid biosynthesis. Proteins placed by automatic annotation (unreviewed entries).

Sub-pathway: L-homoserine from L-aspartate
Step 1 of 3: aspartate kinase (EC 2.7.2.4). Genes: SAMN05192560_2281 (A0A239B5X6)
  L-aspartate + ATP = 4-phospho-L-aspartate + ADP [RHEA:23776]
Step 2 of 3: aspartate-semialdehyde dehydrogenase (EC 1.2.1.11). Genes: asd (SAMN05192560_0598, A0A238YHI4)
  L-aspartate 4-semialdehyde + phosphate + NADP(+) = 4-phospho-L-aspartate + NADPH + H(+) [RHEA:24284]

Sub-pathway: O-succinyl-L-homoserine from L-homoserine
Step 1 of 1: homoserine O-succinyltransferase (EC 2.3.1.46). Genes: metXS (SAMN05192560_0143, A0A238XRM2)
  L-homoserine + succinyl-CoA = O-succinyl-L-homoserine + CoA [RHEA:22008]

Sub-pathway: L-homocysteine from O-succinyl-L-homoserine
Step 1 of 1. Genes: metZ (SAMN05192560_0612, A0A238YIK2)
  O-succinyl-L-homoserine + hydrogen sulfide = L-homocysteine + succinate [RHEA:27826]

Sub-pathway: L-methionine from L-homocysteine (MetE route)
Step 1 of 1: 5-methyltetrahydropteroyltriglutamate--homocysteine S-methyltransferase (EC 2.1.1.14). Genes: metE (SAMN05192560_1850, A0A239AFD3)
  5-methyltetrahydropteroyltri-L-glutamate + L-homocysteine = tetrahydropteroyltri-L-glutamate + L-methionine [RHEA:21196]

Sub-pathway: L-methionine from L-homocysteine (MetH route)
Step 1 of 1: methionine synthase (EC 2.1.1.13). Genes: SAMN05192560_0113 (A0A238XR87)
  (6S)-5-methyl-5,6,7,8-tetrahydrofolate + L-homocysteine = (6S)-5,6,7,8-tetrahydrofolate + L-methionine [RHEA:11172]

Not placed at a step:
Other members. Genes: SAMN05192560_0907 (A0A238YX25)
